Lipopolysaccharide biosynthesis in Flavilitoribacter nigricans DSM 23189 = NBRC 102662

Class: Bacterial outer membrane biogenesis. Proteins placed by automatic annotation (unreviewed entries).

Member: 3-deoxy-8-phosphooctulonate synthase (EC 2.5.1.55). Genes: CRP01_18540 (A0A2D0N9H6)
  D-arabinose 5-phosphate + phosphoenolpyruvate + H2O = 3-deoxy-alpha-D-manno-2-octulosonate-8-phosphate + phosphate [RHEA:14053]
